# Biotin metabolism - Pseudochaenichthys georgianus (South Georgia icefish)
KEGG pathway pgeo00780
Organism: Pseudochaenichthys georgianus (South Georgia icefish) (Eukaryotes > Animals > Fishes > other Teleostei)
Genes are placed on KEGG's reference pathway by orthology. The organism may not use every step.
Class: Metabolism > Metabolism of cofactors and vitamins

[Reactions]
  Malonyl-[acp] methyl ester => 3-Ketoglutaryl-[acp] methyl ester. Malonyl-[acp] methyl ester + Malonyl-[acyl-carrier protein] <=> 3-Ketoglutaryl-[acp] methyl ester + CO2 + Acyl-carrier protein (R10115, EC 2.3.1.179). Catalysed by 3-oxoacyl-[acyl-carrier-protein] synthase II: oxsm (117440684).
  Glutaryl-[acp] methyl ester => 3-Ketopimeloyl-[acp] methyl ester. Glutaryl-[acp] methyl ester + Malonyl-[acyl-carrier protein] <=> 3-Ketopimeloyl-[acp] methyl ester + CO2 + Acyl-carrier protein (R10119, EC 2.3.1.179). Catalysed by 3-oxoacyl-[acyl-carrier-protein] synthase II: oxsm.
  Biotin => Biotinyl-5'-AMP. ATP + Biotin <=> Diphosphate + Biotinyl-5'-AMP (R01074, EC 6.3.4.10, 6.3.4.11, 6.3.4.15, 6.3.4.9). Catalysed by biotin---protein ligase: hlcs (117458563).
  Biotinyl-5'-AMP => Holo-[carboxylase]. Biotinyl-5'-AMP + Apo-[carboxylase] <=> AMP + Holo-[carboxylase] (R05145, EC 6.3.4.10, 6.3.4.11, 6.3.4.15, 6.3.4.9). Catalysed by biotin---protein ligase: hlcs.
